Organism: Nitritalea halalkaliphila LW7. Proteins placed by automatic annotation (unreviewed entries).

Sub-pathway: L-lysine from L-alpha-aminoadipate (fungal route)
Step 3 of 3: saccharopine dehydrogenase (NAD(+), L-lysine-forming) (EC 1.5.1.7). Genes: A3SI_17509 (I5BVW1)
  L-saccharopine + NAD(+) + H2O = L-lysine + 2-oxoglutarate + NADH + H(+) [RHEA:12440]

Pathway: L-lysine biosynthesis via AAA pathway (amino-acid biosynthesis) in Nitritalea halalkaliphila LW7.
